Arginine and proline metabolism in Nakamurella lactea DSM 19367
Subsystem of EMBL GEMs Nakamurella lactea DSM 19367, a genome-scale metabolic model of Nakamurella lactea DSM 19367. It holds 30 reactions and 34 genes.
The model file names no subsystems; reactions are grouped by the subsystem or pathway that their identifiers have in BiGG, VMH, KEGG or MetaCyc, so a group may be only a fragment of its pathway.

reaction | equation | compartment | EC | gene rule | PMID
ACODA: Acetylornithine deacetylase | N2-Acetyl-L-ornithine + H2O -> Acetate + Ornithine | cytosol | 3.5.1.16 | WP_029135886.1 or WP_084614054.1 | -
OCBT: Ornithine carbamoyltransferase | Carbamoyl phosphate + Ornithine <-> L-Citrulline + H+ + Phosphate | cytosol | 2.1.3.3 | WP_029138255.1 | -
ARGSS: Argininosuccinate synthase | L-Aspartate + ATP + L-Citrulline -> AMP + N(omega)-(L-Arginino)succinate + H+ + Diphosphate | cytosol | 6.3.4.5 | WP_029138664.1 | -
ARGSL: Argininosuccinate lyase | N(omega)-(L-Arginino)succinate <-> L-Arginine + Fumarate | cytosol | 4.3.2.1 | WP_029138256.1 or WP_029138664.1 | -
ARUH: L Arginine pyruvate transaminase | L-Arginine + Pyruvate <-> L-Alanine + 2-Oxoarginine | cytosol | 2.6.1.84 | WP_029136793.1 | -
OARGDC: Oxoarginine decarboxylase | H+ + 2-Oxoarginine -> CO2 + 4-Guanidinobutanal | cytosol | 4.1.1.75 | WP_029136448.1 | -
GDBTALDH: 4 Guanidinobutanoate | H2O + Nicotinamide adenine dinucleotide + 4-Guanidinobutanal -> 2 H+ + Nicotinamide adenine dinucleotide - reduced + 4 Guanidinobutanoate | cytosol | 1.2.1.54 | WP_051266384.1 | -
GUDBUTNAH: 4-Guanidinobutanoate amidinohydrolase | H2O + 4 Guanidinobutanoate -> 4-Aminobutanoate + Urea | cytosol | 3.5.3.7 | - | -
ABTA: 4-aminobutyrate transaminase | 4-Aminobutanoate + 2-Oxoglutarate -> L-Glutamate + Succinic semialdehyde | cytosol | 2.6.1.19 | WP_029135915.1 or WP_029137818.1 or WP_051266526.1 or WP_051267389.1 | -
ACGS: N-acetylglutamate synthase | Acetyl-CoA + L-Glutamate -> N-Acetyl-L-glutamate + Coenzyme A + H+ | cytosol | 2.3.1.1 | WP_029138254.1 or WP_084614084.1 | -
ACGK: Acetylglutamate kinase | N-Acetyl-L-glutamate + ATP -> N-Acetyl-L-glutamyl 5-phosphate + ADP | cytosol | 2.7.2.8 | WP_084614749.1 | -
AGPR: N-acetyl-g-glutamyl-phosphate reductase | N-Acetyl-L-glutamate 5-semialdehyde + Nicotinamide adenine dinucleotide phosphate + Phosphate <-> N-Acetyl-L-glutamyl 5-phosphate + H+ + Nicotinamide adenine dinucleotide phosphate - reduced | cytosol | 1.2.1.38 | WP_029138253.1 | -
ACOTA: Acetylornithine transaminase | N2-Acetyl-L-ornithine + 2-Oxoglutarate <-> N-Acetyl-L-glutamate 5-semialdehyde + L-Glutamate | cytosol | 2.6.1.11 | WP_051266526.1 or WP_051267182.1 | -
NACODA: N-acetylornithine deacetylase | N-Acetyl-L-glutamate 5-semialdehyde + H2O -> Acetate + L-Glutamate 5-semialdehyde | cytosol | - | WP_029135886.1 or WP_084614054.1 | -
G5SADs: L-glutamate 5-semialdehyde dehydratase (spontaneous) | L-Glutamate 5-semialdehyde -> 1-Pyrroline-5-carboxylate + H+ + H2O | cytosol | - | none (spontaneous) | -
P5CD: 1-pyrroline-5-carboxylate dehydrogenase | 1-Pyrroline-5-carboxylate + 2 H2O + Nicotinamide adenine dinucleotide -> L-Glutamate + H+ + Nicotinamide adenine dinucleotide - reduced | cytosol | 1.5.1.12 | WP_029138113.1 | -
GLU5K: Glutamate 5-kinase | ATP + L-Glutamate -> ADP + L-Glutamate 5-phosphate | cytosol | 2.7.2.11 | WP_037362274.1 | -
G5SD: Glutamate-5-semialdehyde dehydrogenase | L-Glutamate 5-phosphate + H+ + Nicotinamide adenine dinucleotide phosphate - reduced -> L-Glutamate 5-semialdehyde + Nicotinamide adenine dinucleotide phosphate + Phosphate | cytosol | 1.2.1.41 | WP_084614002.1 | -
G5SD2: Glutamate 5 semialdehyde dehydrogenase | L-Glutamate 5-phosphate + H+ + Nicotinamide adenine dinucleotide - reduced -> L-Glutamate 5-semialdehyde + Nicotinamide adenine dinucleotide + Phosphate | cytosol | 1.2.1.41 | WP_084614002.1 | -
P5CR: Pyrroline-5-carboxylate reductase | 1-Pyrroline-5-carboxylate + 2 H+ + Nicotinamide adenine dinucleotide phosphate - reduced -> Nicotinamide adenine dinucleotide phosphate + L-Proline | cytosol | 1.5.1.2 | WP_029136263.1 | -
PROD2: Proline dehydrogenase | Flavin adenine dinucleotide oxidized + L-Proline -> 1-Pyrroline-5-carboxylate + Flavin adenine dinucleotide reduced + H+ | cytosol | 1.5.99.8 | WP_029138114.1 | -
P5CRx: Pyrroline-5-carboxylate reductase(nadh) | 1-Pyrroline-5-carboxylate + 2 H+ + Nicotinamide adenine dinucleotide - reduced -> Nicotinamide adenine dinucleotide + L-Proline | cytosol | 1.5.99.8 | WP_029136263.1 | -
SSALx: Succinate-semialdehyde dehydrogenase (NAD) | H2O + Nicotinamide adenine dinucleotide + Succinic semialdehyde -> 2 H+ + Nicotinamide adenine dinucleotide - reduced + Succinate | cytosol | 1.2.1.24 | WP_029137817.1 | -
SSALy: Succinate-semialdehyde dehydrogenase (NADP) | H2O + Nicotinamide adenine dinucleotide phosphate + Succinic semialdehyde -> 2 H+ + Nicotinamide adenine dinucleotide phosphate - reduced + Succinate | cytosol | 1.2.1.79 | WP_029136574.1 or WP_029137817.1 or WP_051266503.1 | -
ORNCD: Ornithine cyclodeaminase | Ornithine -> Ammonium + L-Proline | cytosol | 4.3.1.12 | WP_029136547.1 or WP_051265843.1 | -
ORNTA: Ornithine transaminase | 2-Oxoglutarate + Ornithine -> L-Glutamate + L-Glutamate 5-semialdehyde | cytosol | 2.6.1.13 | WP_029137334.1 or WP_051266526.1 | -
AMPTASEPG: Aminopeptidase (pro-gly) | H2O + L-Prolinylglycine -> Glycine + L-Proline | cytosol | - | WP_029135403.1 or WP_051266986.1 | -
CBPS: Carbamoyl-phosphate synthase (glutamine-hydrolysing) | 2 ATP + L-Glutamine + H2O + Bicarbonate -> 2 ADP + Carbamoyl phosphate + L-Glutamate + 2 H+ + Phosphate | cytosol | 6.3.5.5 | WP_029138782.1 or WP_084615064.1 | -
PTRCTA: Putrescine Transaminase | 2-Oxoglutarate + Putrescine -> 4-Aminobutanal + L-Glutamate | cytosol | 2.6.1.82 | WP_051266526.1 | -
ABUTD: Aminobutyraldehyde dehydrogenase | 4-Aminobutanal + H2O + Nicotinamide adenine dinucleotide -> 4-Aminobutanoate + 2 H+ + Nicotinamide adenine dinucleotide - reduced | cytosol | 1.2.1.3 | WP_029138144.1 or WP_084614974.1 | -